RNA processing > RNA 3'-end processing > mRNA polyadenylation > Cleavage and Polyadenylation Specificity Factor (CPSF) complex > component CPSF30/Yth1
Tarenaya hassleriana, MapMan bin assignment (PLAZA 5.0)

Identifier: 16.3.1.2.5
Parent bin: RNA processing > RNA 3'-end processing > mRNA polyadenylation > Cleavage and Polyadenylation Specificity Factor (CPSF) complex

Genes assigned to this bin (1):
- THA.LOC104798605
